Serine biosynthesis in Desulfofarcimen acetoxidans DSM 771

Genome GCF_000024205.1 (Clostridia); 3 of 4 orthologous groups present.

- SerA, Phosphoglycerate dehydrogenase (COG0111; EC 1.1.1.95): DTOX_RS20965 (WP_015759672.1, 526 aa)
  (2R)-3-phosphoglycerate + NAD(+) = 3-phosphooxypyruvate + NADH + H(+)
- SerB, Phosphoserine phosphatase (COG0560; EC 3.1.3.3): DTOX_RS04015 (WP_015756452.1, 224 aa)
  (1) O-phospho-L-serine + H2O = L-serine + phosphate. (2) O-phospho-D-serine + H2O = D-serine + phosphate
- GlyA, Glycine/serine hydroxymethyltransferase (COG0112; EC 2.1.2.1): DTOX_RS20155 (WP_015759515.1, 413 aa)
  (6R)-5,10-methylene-5,6,7,8-tetrahydrofolate + glycine + H2O = (6S)-5,6,7,8-tetrahydrofolate + L-serine
Not found in this genome: SerC (COG1932)
